Solute transport > carrier-mediated transport > TOC superfamily > transport protein (NiCoT)
Helianthus annuus, MapMan bin assignment (PLAZA 5.0)

Identifier: 24.2.6.3
Parent bin: Solute transport > carrier-mediated transport > TOC superfamily

Genes assigned to this bin (2):
- HanXRQChr17g0557671
- HanXRQChr17g0570681
